EMBL GEMs Sphingobacterium deserti ACCC 05744: Membrane Lipid Metabolism
Organism: Sphingobacterium deserti ACCC 05744
40 reactions and 19 genes.
The model file names no subsystems; reactions are grouped by the subsystem or pathway that their identifiers have in BiGG, VMH, KEGG or MetaCyc, so a group may be only a fragment of its pathway.

reaction | equation | compartment | EC | gene rule | PMID
ACACT5r: Acetyl-CoA C-acyltransferase (decanoyl-CoA) (r) | 3-Oxododecanoyl-CoA + CoA => Acetyl-CoA + Decanoyl-CoA (n-C10:0CoA) | cytosol | 2.3.1.9 | WP_037496888.1 | -
ACACT1r: Acetyl-CoA C-acetyltransferase | 2 Acetyl-CoA <=> Acetoacetyl-CoA + CoA | cytosol | 2.3.1.9 | WP_037494521.1 or WP_037496888.1 | -
ACACT2r: Acetyl-CoA C-acyltransferase (butanoyl-CoA) (r) | Acetyl-CoA + Butanoyl-CoA <=> 3-Oxohexanoyl-CoA + CoA | cytosol | 2.3.1.9 | WP_037496888.1 | -
HACD2: 3-hydroxyacyl-CoA dehydrogenase (3-oxohexanoyl-CoA) | 3-Oxohexanoyl-CoA + H+ + NADH <=> (S)-3-Hydroxyhexanoyl-CoA + NAD+ | cytosol | 1.1.1.35 | WP_037496891.1 | -
ECOAH2: 3-hydroxyacyl-CoA dehydratase (3-hydroxyhexanoyl-CoA) | (S)-3-Hydroxyhexanoyl-CoA <=> H2O + Trans-Hex-2-enoyl-CoA | cytosol | 4.2.1.74 | WP_037497019.1 or WP_052072187.1 | -
ACOAD2f: Acyl-CoA dehydrogenase (hexanoyl-CoA) | FAD + Hexanoyl-CoA (n-C6:0CoA) <=> FADH2 + Trans-Hex-2-enoyl-CoA | cytosol | 1.3.99.3 | WP_037494524.1 or WP_037495476.1 | -
ACACT3r: Acetyl-CoA C-acyltransferase (hexanoyl-CoA) (r) | Acetyl-CoA + Hexanoyl-CoA (n-C6:0CoA) <=> 3-Oxooctanoyl-CoA + CoA | cytosol | 2.3.1.9 | WP_037496888.1 | -
HACD3: 3-hydroxyacyl-CoA dehydrogenase (3-oxooctanoyl-CoA) | 3-Oxooctanoyl-CoA + H+ + NADH <=> (S)-3-Hydroxyoctanoyl-CoA + NAD+ | cytosol | 1.1.1.35 | WP_037496891.1 | -
ECOAH3: 3-hydroxyacyl-CoA dehydratase (3-hydroxyoctanoyl-CoA) | (S)-3-Hydroxyoctanoyl-CoA <=> H2O + Trans-Oct-2-enoyl-CoA | cytosol | 4.2.1.74 | WP_037497019.1 or WP_052072187.1 | -
ACOAD3f: Acyl-CoA dehydrogenase (octanoyl-CoA) | FAD + Octanoyl-CoA (n-C8:0CoA) <=> FADH2 + Trans-Oct-2-enoyl-CoA | cytosol | 1.3.99.3 | WP_037495476.1 | -
ACACT4r: Acetyl-CoA C-acyltransferase (octanoyl-CoA) (r) | Acetyl-CoA + Octanoyl-CoA (n-C8:0CoA) <=> 3-Oxodecanoyl-CoA + CoA | cytosol | 2.3.1.9 | WP_037496888.1 | -
HACD4: 3-hydroxyacyl-CoA dehydrogenase (3-oxodecanoyl-CoA) | 3-Oxodecanoyl-CoA + H+ + NADH <=> (S)-3-Hydroxydecanoyl-CoA + NAD+ | cytosol | 1.1.1.35 | WP_037496891.1 | -
ECOAH4: 3-hydroxyacyl-CoA dehydratase (3-hydroxydecanoyl-CoA) | (S)-3-Hydroxydecanoyl-CoA <=> Trans-Dec-2-enoyl-CoA + H2O | cytosol | 4.2.1.74 | WP_037497019.1 or WP_052072187.1 | -
ACOAD4f: Acyl-CoA dehydrogenase (decanoyl-CoA) | Decanoyl-CoA (n-C10:0CoA) + FAD <=> Trans-Dec-2-enoyl-CoA + FADH2 | cytosol | 1.3.99.3 | WP_037495476.1 | -
ACACT6r: Acetyl-CoA C-acyltransferase (dodecanoyl-CoA) (r) | Acetyl-CoA + Dodecanoyl-CoA (n-C12:0CoA) <=> 3-Oxotetradecanoyl-CoA + CoA | cytosol | 2.3.1.9 | WP_037496888.1 | -
HACD6: 3-hydroxyacyl-CoA dehydrogenase (3-oxotetradecanoyl-CoA) | 3-Oxotetradecanoyl-CoA + H+ + NADH <=> (S)-3-Hydroxytetradecanoyl-CoA + NAD+ | cytosol | 1.1.1.35 | WP_037496891.1 | -
ECOAH6: 3-hydroxyacyl-CoA dehydratase (3-hydroxytetradecanoyl-CoA) | (S)-3-Hydroxytetradecanoyl-CoA <=> H2O + Trans-Tetradec-2-enoyl-CoA | cytosol | 4.2.1.74 | WP_037497019.1 or WP_052072187.1 | -
ACOAD6f: Acyl-CoA dehydrogenase (tetradecanoyl-CoA) | FAD + Tetradecanoyl-CoA (n-C14:0CoA) <=> FADH2 + Trans-Tetradec-2-enoyl-CoA | cytosol | 1.3.99.3 | WP_037495476.1 | -
CTECOAI6: 3-cis-2-trans-enoyl-CoA isomerase | Tetradecenoyl-CoA (n-C14:1CoA) <=> Trans-Tetradec-2-enoyl-CoA | cytosol | 5.3.3.8 | WP_037497019.1 or WP_052072187.1 | -
ACACT7r: Acetyl-CoA C-acyltransferase (tetradecanoyl-CoA) (r) | Acetyl-CoA + Tetradecanoyl-CoA (n-C14:0CoA) <=> 3-Oxohexadecanoyl-CoA + CoA | cytosol | 2.3.1.9 | WP_037496888.1 | -
HACD7: 3-hydroxyacyl-CoA dehydrogenase (3-oxohexadecanoyl-CoA) | 3-Oxohexadecanoyl-CoA + H+ + NADH <=> (S)-3-Hydroxyhexadecanoyl-CoA + NAD+ | cytosol | 1.1.1.35 | WP_037496891.1 | -
ECOAH7: 3-hydroxyacyl-CoA dehydratase (3-hydroxyhexadecanoyl-CoA) | (S)-3-Hydroxyhexadecanoyl-CoA <=> H2O + Trans-Hexadec-2-enoyl-CoA | cytosol | 4.2.1.74 | WP_037497019.1 or WP_052072187.1 | -
ACOAD7f: Acyl-CoA dehydrogenase (hexadecanoyl-CoA) | FAD + Palmitoyl-CoA (n-C16:0CoA) <=> FADH2 + Trans-Hexadec-2-enoyl-CoA | cytosol | 1.3.99.3 | WP_037495476.1 | -
CTECOAI7: 3-cis-2-trans-enoyl-CoA isomerase | Hexadecenoyl-CoA (n-C16:1CoA) <=> Trans-Hexadec-2-enoyl-CoA | cytosol | 5.3.3.8 | WP_037497019.1 or WP_052072187.1 | -
ACCOAC: Acetyl-CoA carboxylase | Acetyl-CoA + ATP + Bicarbonate => ADP + H+ + Malonyl-CoA + Phosphate | cytosol | 6.4.1.2 | - | -
MCOATA: Malonyl-CoA-ACP transacylase | Acyl carrier protein + Malonyl-CoA <=> CoA + Malonyl-[acyl-carrier protein] | cytosol | 2.3.1.86 | WP_037497834.1 | -
C141SN: Fatty acid biosynthesis (n-C14:1) | Acetoacetyl-ACP + 16 H+ + 5 Malonyl-[acyl-carrier protein] + 11 NADPH => 5 Acyl carrier protein + 5 CO2 + 6 H2O + 11 NADP+ + Cis-tetradec-7-enoyl-[acyl-carrier protein] (n-C14:1) | cytosol | - | - | -
ACOATA: Acetyl-CoA ACP transacylase | Acyl carrier protein + Acetyl-CoA <=> Acetyl-ACP + CoA | cytosol | 2.3.1.86 | WP_037495548.1 or WP_037495692.1 or WP_037496941.1 or WP_037496979.1 or WP_037498903.1 or WP_037500872.1 or (WP_037495548.1 and WP_037498900.1) | -
KAS14: Beta-ketoacyl-ACP synthase | Acetyl-ACP + H+ + Malonyl-[acyl-carrier protein] => Acyl carrier protein + Acetoacetyl-ACP + CO2 | cytosol | 2.3.1.86 | WP_037495692.1 or WP_037496941.1 or WP_037496979.1 or WP_037498903.1 or WP_037500872.1 or WP_081939403.1 or (WP_037498903.1 and WP_037500872.1) | -
KAS15: Beta-ketoacyl-ACP synthase (2) | Acetyl-CoA + H+ + Malonyl-[acyl-carrier protein] => Acetoacetyl-ACP + CO2 + CoA | cytosol | 2.3.1.180 | WP_037495548.1 or WP_037495692.1 or WP_037496941.1 or WP_037498903.1 or WP_037500872.1 or (WP_037498903.1 and WP_037500872.1) | -
KAS16: 3-hydroxy-myristoyl-ACP synthesis | Dodecanoyl-ACP (n-C12:0ACP) + 2 H+ + Malonyl-[acyl-carrier protein] + NADPH => (R)-3-Hydroxytetradecanoyl-[acyl-carrier protein] + Acyl carrier protein + CO2 + NADP+ | cytosol | - | (WP_037496979.1 and WP_037503448.1) or (WP_037498903.1 and WP_037503448.1) or (WP_037498903.1 and WP_037499440.1 and WP_037500872.1) or (WP_037498903.1 and WP_037500872.1 and WP_037503156.1) or (WP_037498903.1 and WP_037500872.1 and WP_037503448.1) | -
MACPD: Malonyl-ACP decarboxylase | H+ + Malonyl-[acyl-carrier protein] => Acetyl-ACP + CO2 | cytosol | 4.1.1.87 | WP_037495692.1 or WP_037496941.1 or WP_037496979.1 or WP_037498903.1 or WP_037500872.1 | -
ACOAD1f: Acyl-CoA dehydrogenase (butanoyl-CoA) | Butanoyl-CoA + FAD <=> Crotonoyl-CoA + FADH2 | cytosol | 1.3.99.3 | WP_037494524.1 or WP_037495476.1 | -
ECOAH1: 3-hydroxyacyl-CoA dehydratase (3-hydroxybutanoyl-CoA) | (S)-3-Hydroxybutanoyl-CoA <=> Crotonoyl-CoA + H2O | cytosol | 4.2.1.55 | WP_037497019.1 or WP_052072187.1 | -
ACOAD5f: Acyl-CoA dehydrogenase (dodecanoyl-CoA) | Dodecanoyl-CoA (n-C12:0CoA) + FAD => Trans-Dodec-2-enoyl-CoA + FADH2 | cytosol | 1.3.99.3 | WP_037495476.1 | -
ECOAH5: 3-hydroxyacyl-CoA dehydratase (3-hydroxydodecanoyl-CoA) | (S)-3-Hydroxydodecanoyl-CoA <=> Trans-Dodec-2-enoyl-CoA + H2O | cytosol | 4.2.1.74 | WP_037497019.1 or WP_052072187.1 | -
ACOAD8f: Acyl-CoA dehydrogenase (octadecanoyl-CoA) | FAD + Stearoyl-CoA (n-C18:0CoA) <=> FADH2 + Trans-Octadec-2-enoyl-CoA | cytosol | - | WP_037495476.1 | -
CTECOAI8: 3-cis-2-trans-enoyl-CoA isomerase | Octadecenoyl-CoA (n-C18:1CoA) <=> Trans-Octadec-2-enoyl-CoA | cytosol | 5.3.3.8 | WP_037497019.1 or WP_052072187.1 | -
ECOAH8: 3-hydroxyacyl-CoA dehydratase (3-hydroxyoctadecanoyl-CoA) | (S)-3-Hydroxyoctadecanoyl-CoA <=> H2O + Trans-Octadec-2-enoyl-CoA | cytosol | 4.2.1.134 | WP_037497019.1 or WP_052072187.1 | -
HACD5: 3-hydroxyacyl-CoA dehydrogenase (3-oxododecanoyl-CoA) | 3-Oxododecanoyl-CoA + H+ + NADH <=> (S)-3-Hydroxydodecanoyl-CoA + NAD+ | cytosol | 1.1.1.35 | WP_037496891.1 | -